# Mismatch repair - Sphingopyxis alaskensis
KEGG pathway sal03430
Organism: Sphingopyxis alaskensis (Prokaryotes > Bacteria > Alphaproteobacteria > Sphingopyxis)
Projected from a reference pathway through KEGG orthologs, so not all of it need apply to this organism.
Class: Genetic Information Processing > Replication and repair

DNA mismatch repair (MMR) is a highly conserved biological pathway that plays a key role in maintaining genomic stability. MMR corrects DNA mismatches generated during DNA replication, thereby preventing mutations from becoming permanent in dividing cells. MMR also suppresses homologous recombination and was recently shown to play a role in DNA damage signaling. Defects in MMR are associated with genome-wide instability, predisposition to certain types of cancer including HNPCC, resistance to certain chemotherapeutic agents, and abnormalities in meiosis and sterility in mammalian systems. The Escherichia coli MMR pathway has been extensively studied and is well characterized. In E. coli, the mismatch-activated MutS-MutL-ATP complex licenses MutH to incise the nearest unmethylated GATC sequence. UvrD and an exonuclease generate a gap. This gap is filled by pol III and DNA ligase. The GATC sites are then methylated by Dam. Several human MMR proteins have been identified based on their homology to E. coli MMR proteins. These include human homologs of MutS and MutL. Although E. coli MutS and MutL proteins are homodimers, human MutS and MutL homologs are heterodimers. The role of hemimethylated dGATC sites as a signal for strand discrimination is not conserved from E. coli to human. Human MMR is presumed to be nick-directed in vivo, and is thought to discriminate daughter and template strands using a strand-specific nick.

Genes
- Sala_2791: DNA mismatch repair protein MutS [K03555]
- Sala_1626: DNA mismatch repair protein MutL [K03572]
- Sala_3012: ATP-dependent DNA helicase, Rep family [K03657; EC 5.6.2.4]
- Sala_3105: Exodeoxyribonuclease VII large subunit [K03601; EC 3.1.11.6]
- Sala_2195: Exodeoxyribonuclease VII small subunit [K03602; EC 3.1.11.6]
- Sala_3014: single-stranded-DNA-specific exonuclease RecJ [K07462; EC 3.1.-.-]
- Sala_2988: single-strand binding protein [K03111]
- Sala_0422: single-strand binding protein [K03111]
- Sala_1179: DNA polymerase III, alpha subunit [K02337; EC 2.7.7.7]
- Sala_0708: DNA polymerase III, beta subunit [K02338; EC 2.7.7.7]
- Sala_0796: DNA polymerase III, subunits gamma and tau [K02343; EC 2.7.7.7]
- Sala_3018: DNA polymerase III, delta subunit [K02340; EC 2.7.7.7]
- Sala_1258: DNA polymerase III, delta prime subunit [K02341; EC 2.7.7.7]
- Sala_2838: DNA polymerase III, epsilon subunit [K02342; EC 2.7.7.7]
- Sala_1760: DNA polymerase III chi subunit, HolC [K02339; EC 2.7.7.7]
- Sala_0549: DNA ligase, NAD-dependent [K01972; EC 6.5.1.2]
